IMP biosynthesis via salvage pathway in Pontibacter ummariensis

Class: Purine metabolism. Proteins placed by automatic annotation (unreviewed entries).

Sub-pathway: IMP from hypoxanthine
Step 1 of 1: hypoxanthine phosphoribosyltransferase (EC 2.4.2.8). Genes: SAMN06296052_110139 (A0A239GDG5)
  GMP + diphosphate = guanine + 5-phospho-alpha-D-ribose 1-diphosphate [RHEA:25424]
  IMP + diphosphate = hypoxanthine + 5-phospho-alpha-D-ribose 1-diphosphate [RHEA:17973]
